Organism: Triticum turgidum
Source: MapMan bin assignment (PLAZA 5.0)

Genes assigned to this bin (3):
- TRITD3Av1G105180
- TRITD3Bv1G114810
- TRITD4Av1G062890

MapMan bin: Protein homeostasis > ubiquitin-proteasome system > ubiquitin-fold protein conjugation > Cullin-based ubiquitylation complexes > CUL4-DDB1 E3 ubiquitin ligase complexes > COP10-DET1 module > regulator component DET1
Identifier: 19.2.2.8.3.3.2
Parent bin: Protein homeostasis > ubiquitin-proteasome system > ubiquitin-fold protein conjugation > Cullin-based ubiquitylation complexes > CUL4-DDB1 E3 ubiquitin ligase complexes > COP10-DET1 module
